One subsystem of AGORA2 Methyloversatilis universalis EHg5, a genome-scale metabolic model of Methyloversatilis universalis EHg5, version 2.01: 12 reactions and 19 genes.
Reactions are grouped by the subsystem they have in other AGORA2 strains.

- N-acetyl-D-mannosamine 6-phosphate(2-) + H2O + Phosphoenolpyruvate => N-Acetylneuraminate 9-phosphate + phosphate in the cytoplasm. N-Acetylneuraminate 9-Phosphate Pyruvate-Lyase (Pyruvate-Phosphorylating) (EC 2.5.1.57), encoded by WP_018230757.1.
- UDP-glucosamine <=> UDP-galactosamine in the cytoplasm. UDPglucosamine 4-epimerase, encoded by METUNV2_RS0101430 or METUNV2_RS0115815 or METUNV2_RS0101320 or METUNV2_RS0107740.
- D-Fructose 6-phosphate + L-glutamine => D-Glucosamine 6-phosphate + L-glutamate in the cytoplasm. Glutamine-Fructose-6-Phosphate Transaminase (EC 2.6.1.16), encoded by 999628.3.3262.peg or 999628.3.3267.peg.
- N-Acetyl-D-glucosamine 1-phosphate + H+ + UTP => Diphosphate + UDP-N-acetyl-alpha-D-glucosamine(2-) in the cytoplasm. UDP-N-Acetylglucosamine Diphosphorylase (EC 2.7.7.23), encoded by 999628.3.3268_5_4.peg.
- UDP-N-acetyl-alpha-D-glucosamine(2-) <=> UDP-N-acetyl-D-mannosamine in the cytoplasm. UDP-N-acetylglucosamine 2-epimerase (EC 5.1.3.14), encoded by WP_036271248.1 or METUNV2_RS0101330 or WP_018230482.1.
- H2O + UDP-N-acetyl-alpha-D-glucosamine(2-) <=> N-acetyl-D-mannosamine + H+ + UDP in the cytoplasm. UDP-N-acetyl-D-glucosamine 2-epimerase (Hydrolysis) (EC 3.2.1.183, 5.1.3.14, 5.1.3.7), encoded by WP_036271248.1 or METUNV2_RS0101330 or WP_018230482.1.
- N-acetyl-D-mannosamine + H2O + Phosphoenolpyruvate => N-acetylneuraminate + phosphate in the cytoplasm. N-acetylneuraminate synthase (EC 2.5.1.56, 4.1.3.19), encoded by METUNV2_RS0101340 or WP_026187774.1 or WP_018230757.1.
- N-acetylneuraminate + CTP => CMP-N-acetyl-beta-neuraminate(2-) + Diphosphate in the cytoplasm. CMP Sialic Acid Synthase (EC 2.7.7.43), encoded by METUNV2_RS0101355.
- Acetyl-CoA + N-acetylneuraminate <=> N-Acetyl-4-O-acetylneuraminate + CoA in the cytoplasm. Acetyl-CoA:N-acetylneuraminate 4-O-acetyltransferase, encoded by WP_018228177.1.
- UDP-N-acetyl-alpha-D-glucosamine(2-) <=> UDP-N-acetyl-D-galactosamine(2-) in the cytoplasm. UDP-N-Acetylglucosamine 4-Epimerase (EC 5.1.3.7), encoded by METUNV2_RS0107740 or METUNV2_RS0101430 or METUNV2_RS0115815 or METUNV2_RS0101320.
- (R)-3-Hydroxytetradecanoyl-[acyl-carrier protein] + UDP-N-acetyl-alpha-D-glucosamine(2-) <=> acyl carrier protein + UDP-3-O-(3-hydroxytetradecanoyl)-N-acetylglucosamine in the cytoplasm. UDP-N-acetylglucosamine acyltransferase (EC 2.3.1.129), encoded by METUNV2_RS0110000 or WP_026188047.1.
- Phosphoenolpyruvate + UDP-N-acetyl-alpha-D-glucosamine(2-) <=> phosphate + UDP-N-acetyl-3-O-(1-carboxyvinyl)-D-glucosamine in the cytoplasm. UDP-N-acetylglucosamine 1-carboxyvinyltransferase (EC 2.5.1.7), encoded by METUNV2_RS0114655 or WP_018230222.1.

Genes: WP_018230757.1, METUNV2_RS0101340, WP_026187774.1, METUNV2_RS0101355, METUNV2_RS0101430, METUNV2_RS0115815, METUNV2_RS0101320, METUNV2_RS0107740, 999628.3.3262.peg, 999628.3.3267.peg, WP_018228177.1, WP_036271248.1, METUNV2_RS0101330, WP_018230482.1, METUNV2_RS0110000, WP_026188047.1, METUNV2_RS0114655, WP_018230222.1, 999628.3.3268_5_4.peg

Subsystem: Aminosugar metabolism